Organism: Magnolia biondii
Source: MapMan bin assignment (PLAZA 5.0)

Genes assigned to this bin (1):
- MBI10_g23576_MAGBIO

MapMan bin: Cell cycle organisation > mitosis and meiosis > meiotic recombination > meiotic crossover > class I interference-sensitive crossover pathway > accessory protein (SPO22/ZIP4)
Identifier: 13.3.5.5.1.5
Parent bin: Cell cycle organisation > mitosis and meiosis > meiotic recombination > meiotic crossover > class I interference-sensitive crossover pathway
